Galactose metabolism in Nonomuraea pusilla

Class: Carbohydrate metabolism. Proteins placed by automatic annotation (unreviewed entries).

Member: galactokinase (EC 2.7.1.6). Genes: galK (SAMN05660976_03213, A0A1H7SHR5)
  alpha-D-galactose + ATP = alpha-D-galactose 1-phosphate + ADP + H(+) [RHEA:13553]
Member: UDP-glucose--hexose-1-phosphate uridylyltransferase (EC 2.7.7.12). Genes: SAMN05660976_07610 (A0A1H8GQ39)
  alpha-D-galactose 1-phosphate + UDP-alpha-D-glucose = alpha-D-glucose 1-phosphate + UDP-alpha-D-galactose [RHEA:13989]
Member: UDP-glucose 4-epimerase (EC 5.1.3.2). Genes: SAMN05660976_04088 (A0A1H7VCY8)
  UDP-alpha-D-glucose = UDP-alpha-D-galactose [RHEA:22168]
